3,4-dihydroxybenzoate biosynthesis in Bradyrhizobium archetypum

Class: Aromatic compound metabolism. Proteins placed by automatic annotation (unreviewed entries).

Sub-pathway: 3,4-dihydroxybenzoate from 3-dehydroquinate
Step 2 of 2: 3-dehydroshikimate dehydratase (EC 4.2.1.118). Genes: HCN50_09100 (A0A7Y4M1X6)
  3-dehydroshikimate = 3,4-dihydroxybenzoate + H2O [RHEA:24848]
